A KEGG organism pathway
Organism: Microbacterium aurum (Prokaryotes > Bacteria > Actinomycetota > Microbacterium)
Genes are placed on KEGG's reference pathway by orthology. The organism may not use every step.

[Reaction sequence 1]
1. D-Glucose 1-phosphate => dTDP-glucose. dTTP + D-Glucose 1-phosphate <=> Diphosphate + dTDP-glucose (R02328, EC 2.7.7.24). Catalysed by glucose-1-phosphate thymidylyltransferase: BOH66_12840.
2. dTDP-glucose => dTDP-4-oxo-6-deoxy-D-glucose. dTDP-glucose <=> dTDP-4-oxo-6-deoxy-D-glucose + H2O (R06513, EC 4.2.1.46). Catalysed by dTDP-glucose 4,6-dehydratase: BOH66_12845.
3. dTDP-4-oxo-6-deoxy-D-glucose <=> dTDP-4-dehydro-beta-L-rhamnose (R06514, EC 5.1.3.13). Catalysed by dTDP-4-dehydrorhamnose 3,5-epimerase/reductase: BOH66_12850.
4. dTDP-4-dehydro-beta-L-rhamnose => dTDP-L-rhamnose. dTDP-L-rhamnose + NADP+ <=> dTDP-4-dehydro-beta-L-rhamnose + NADPH + H+ (R02777, EC 1.1.1.133). Catalysed by dTDP-4-dehydrorhamnose 3,5-epimerase/reductase: BOH66_12850.

[Compounds on the reference map, across all species]
D-Glucose 1-phosphate; dTDP-4-dehydro-beta-L-rhamnose; dTDP-glucose; dTDP-6-deoxy-beta-L-talose; dTDP-L-rhamnose; dTDP-4-amino-4,6-dideoxy-D-glucose; dTDP-D-glucuronate; dTDP-3,4-dioxo-2,6-dideoxy-D-glucose; dTDP-D-fucose; dTDP-4-dimethylamino-4,6-dideoxy-5-C-methyl-D-allose; dTDP-4-oxo-5-C-methyl-L-rhamnose; dTDP-4-amino-4,6-dideoxy-5-C-methyl-D-allose; dTDP-4-oxo-6-deoxy-D-glucose; dTDP-3-oxo-6-deoxy-D-glucose; dTDP-3-oxo-4,6-dideoxy-D-glucose; dTDP-3-amino-3,4,6-trideoxy-D-glucose; dTDP-D-desosamine; dTDP-6-deoxy-D-allose; dTDP-3-methyl-4-oxo-2,6-dideoxy-L-allose; dTDP-L-mycarose; Maltol; dTDP-L-megosamine; dTDP-L-olivose; dTDP-L-oleandrose; dTDP-4-oxo-2,6-dideoxy-D-glucose; dTDP-3-amino-3,6-dideoxy-D-glucose; dTDP-4-oxo-6-deoxy-D-allose; dTDP-4-oxo-2,6-dideoxy-L-mannose; dTDP-4-oxo-2,6-dideoxy-D-allose; dTDP-D-mycaminose; dTDP-3-amino-2,3,6-trideoxy-4-keto-D-glucose; dTDP-5-dimethyl-L-lyxose; dTDP-3-oxo-2,6-dideoxy-D-glucose; dTDP-2,6-dideoxy-D-kanosamine; dTDP-D-angolosamine; dTDP-4-oxo-2,3,6-trideoxy-D-glucose; dTDP-4-amino-2,3,4,6-tetradeoxy-D-glucose; dTDP-D-forosamine; dTDP-3-methyl-4-oxo-2,6-dideoxy-D-glucose; dTDP-3-amino-3,6-dideoxy-alpha-D-galactopyranose; dTDP-3-dimethylamino-3,6-dideoxy-alpha-D-galactopyranose; dTDP-3-dehydro-6-deoxy-alpha-D-galactopyranose; dTDP-3-acetamido-3,6-dideoxy-alpha-D-galactopyranose; dTDP-alpha-D-fucofuranose; dTDP-3-O-methyl-4-oxo-2,6-dideoxy-L-mannose; dTDP-3-N,N-dimethylamino-2,3,6-trideoxy-4-keto-D-glucose; dTDP-3-N,N-dimethylamino-4-oxo-2,3,6-trideoxy-L-allose; dTDP-4-hydroxyamino-4,6-dideoxy-alpha-D-glucose; dTDP-4-deoxy-4-thio-alpha-D-digitoxose; dTDP-3-O-methyl-beta-L-rhamnose; dTDP-4-oxo-alpha-D-xylose; dTDP-4-oxo-2-deoxy-alpha-D-pentos-2-ene; dTDP-4-oxo-2-deoxy-beta-L-xylose; dTDP-4-amino-2,4-dideoxy-beta-L-xylose; dTDP-4-methylamino-2,4-dideoxy-beta-L-xylose; dTDP-4-ethylamino-3-O-methyl-2,4-dideoxy-L-threo-pentopyranose; dTDP-3-methyl-4-oxo-alpha-D-ribopyranose; dTDP-madurosamine

Name of this pathway: Polyketide sugar unit biosynthesis - Microbacterium aurum
KEGG pathway maur00523
Class: Metabolism > Metabolism of terpenoids and polyketides

[Modules complete in this genome]
- dTDP-L-Rha biosynthesis, Glc-1P => dTDP-L-Rha (M00793)

[Related pathways]
- Novobiocin biosynthesis; Amino sugar and nucleotide sugar metabolism; Streptomycin biosynthesis
